pyrimidine deoxyribonucleotides de novo biosynthesis II in Pylaiella littoralis
Subsystem of 16bestgem Pylaiella littoralis, a genome-scale metabolic model of Pylaiella littoralis. It holds 4 reactions and 47 genes.

1. dUTP nucleotidohydrolase (DUTP-PYROP-RXN)
   dUTP + H2O → H+ + dUMP + diphosphate  (cytosol)
   Genes: (P_littoralis_Contig82_64_1) or (P_littoralis_Contig117_3_1) or (P_littoralis_Contig552_16_4) or (P_littoralis_Contig99_132_1) or (P_littoralis_Contig221_40_4) or (P_littoralis_Contig218_83_1) or (P_littoralis_Contig162_23_1) or (P_littoralis_Contig32_95_1) or (P_littoralis_Contig32_91_1) or (P_littoralis_Contig354_59_7) or (P_littoralis_Contig756_12_1) or (P_littoralis_Contig159_84_1) or (P_littoralis_Contig131_44_2) or (P_littoralis_Contig203_69_17) or (P_littoralis_Contig88_67_2) or (P_littoralis_Contig756_12_1 and P_littoralis_Contig47_26_1) or (P_littoralis_Contig15_204_1) or (P_littoralis_Contig279_47_1) or (P_littoralis_Contig365_12_2) or (P_littoralis_Contig401_45_1) or (P_littoralis_Contig47_26_1)

2. 5,10-Methylenetetrahydrofolate:dUMP C-methyltransferase (THYMIDYLATESYN-RXN)
   a 5,10-methylenetetrahydrofolate + dUMP → dTMP + a 7,8-dihydrofolate  (cytosol)
   Genes: (P_littoralis_Contig4_220_5) or (P_littoralis_Contig1027_3_2) or (P_littoralis_Contig142_80_1) or (P_littoralis_Contig490_31_1) or (P_littoralis_Contig92_77_2) or (P_littoralis_Contig771_18_2)

3. ATP:dTMP phosphotransferase (DTMPKI-RXN)
   ATP + dTMP → ADP + dTDP  (cytosol)
   Genes: (P_littoralis_Contig338_13_9) or (P_littoralis_Contig493_47_1)

4. nucleoside diphosphate kinase (DTDPKIN-RXN)
   ATP + dTDP → dTTP + ADP  (cytosol)
   Genes: (P_littoralis_Contig134_56_2) or (P_littoralis_Contig164_28_3 and P_littoralis_Contig93_83_1 and P_littoralis_Contig35_28_2 and P_littoralis_Contig292_59_1 and P_littoralis_Contig15_15_1) or (P_littoralis_Contig460_24_1 and P_littoralis_Contig491_68_1) or (P_littoralis_Contig700_7_1) or (P_littoralis_Contig22_224_2) or (P_littoralis_Contig187_42_2 and P_littoralis_Contig194_61_1) or (P_littoralis_Contig164_28_3) or (P_littoralis_Contig153_28_1) or (P_littoralis_Contig491_68_1) or (P_littoralis_Contig637_23_3) or (P_littoralis_Contig35_28_2) or (P_littoralis_Contig194_61_1) or (P_littoralis_Contig58_143_1) or (P_littoralis_Contig34_36_1) or (P_littoralis_Contig292_59_1) or (P_littoralis_Contig460_24_1) or (P_littoralis_Contig58_142_2) or (P_littoralis_Contig187_42_2) or (P_littoralis_Contig93_83_1) or (P_littoralis_Contig200_34_1) or (P_littoralis_Contig35_28_2 and P_littoralis_Contig292_59_1) or (P_littoralis_Contig658_11_1)